UMP biosynthesis via salvage pathway in Frankia canadensis

Class: Pyrimidine metabolism. Proteins placed by automatic annotation (unreviewed entries).

Other members. Genes: upp (FRACA_1590002, A0A2I2KMG0)
